MapMan bin: RNA biosynthesis > RNA polymerase II-dependent transcription > transcription co-activation > MEDIATOR complex > head module > component MED18
Species: Hordeum vulgare
Database: MapMan bin assignment (PLAZA 5.0)
Identifier: 15.3.4.4.1.5
Parent bin: RNA biosynthesis > RNA polymerase II-dependent transcription > transcription co-activation > MEDIATOR complex > head module

Genes assigned to this bin (1):
- Horvu_MOREX_6H01G226200
